A KEGG organism pathway
Organism: Loxodonta africana (African savanna elephant) (Eukaryotes > Animals > Mammals > Proboscidea)
Genes are placed on KEGG's reference pathway by orthology. The organism may not use every step.

## Interactions and regulation (reference wiring, genes placed by orthology)
- Key: -> activation, -| inhibition, => induced expression, =| repressed expression, --- binding, -+- dissociation, ..> indirect effect, -/- lost interaction, ... state change.
- SHH -| PTCH1
- TP53 -/- CDKN1A; GADD45A/GADD45B/GADD45G; BAX; BAK1; DDB2; POLK
- SMO -> SUFU
- SUFU -/- GLI1/GLI2/GLI3
- GLI1/GLI2/GLI3 => BMP2/BMP4; HHIP; GLI1; PTCH1/PTCH2; WNT2B group (WNT2B, WNT2, WNT3A, WNT3, WNT4, WNT5A, WNT5B, WNT6, WNT7B, WNT7A, WNT8B, WNT8A, WNT9B, WNT9A, WNT10B, WNT10A, WNT11, WNT16)
- WNT2B group -> FZD2 group (FZD2, FZD3, FZD4, FZD8, FZD5, FZD6, FZD1, FZD7, FZD10)
- FZD2 group -> DVL1/DVL2/DVL3
- DVL1/DVL2/DVL3 -| GSK3B
- GSK3B -| CTNNB1
- CTNNB1 -> TCF7/TCF7L2/LEF1
- KIF7/104846247 [KIF7] --- SUFU

## Genes
- WNT2B (100653551): protein Wnt-2b [K00182]
- WNT2 (100657046): protein Wnt-2 [K00182]
- WNT3A (100662337): protein Wnt-3a [K00312]
- WNT3 (100663058): proto-oncogene Wnt-3 [K00312]
- WNT4 (100664388): LOW QUALITY PROTEIN: protein Wnt-4 [K00408]
- WNT5A (100658849): protein Wnt-5a isoform X1 [K00444]
- WNT5B (100664544): protein Wnt-5b isoform X2 [K00444]
- WNT6 (100675069): protein Wnt-6 [K00445]
- WNT7B (100660629): protein Wnt-7b [K00572]
- WNT7A (100675463): protein Wnt-7a [K00572]
- WNT8B (100665788): protein Wnt-8b [K00714]
- WNT8A (100668409): protein Wnt-8a [K00714]
- WNT9B (100658979): protein Wnt-9b [K01064]
- WNT9A (100662057): protein Wnt-9a [K01064]
- WNT10B (100655805): protein Wnt-10b [K01357]
- WNT10A (100674782): protein Wnt-10a [K01357]
- WNT11 (100656630): protein Wnt-11 [K01384]
- WNT16 (100659037): protein Wnt-16 [K01558]
- APC (100659017): adenomatous polyposis coli protein isoform X2 [K02085]
- CTNNB1 (100670988): LOW QUALITY PROTEIN: catenin beta-1 [K02105]
- AXIN1 (100655765): axin-1 [K02157]
- BAX (100673560): apoptosis regulator BAX [K02159]
- FZD2 (100654997): frizzled-2 [K02235]
- FZD3 (100666465): frizzled-3 [K02329]
- DVL1 (100657649): segment polarity protein dishevelled homolog DVL-1 isoform X1 [K02353]
- DVL2 (100657749): segment polarity protein dishevelled homolog DVL-2 isoform X1 [K02353]
- DVL3 (100673586): segment polarity protein dishevelled homolog DVL-3 isoform X1 [K02353]
- FZD4 (100675317): frizzled-4 [K02354]
- FZD8 (100666499): LOW QUALITY PROTEIN: frizzled-8 [K02375]
- FZD5 (100674586): frizzled-5 [K02375]
- FZD6 (100677440): frizzled-6 [K02376]
- FZD1 (100657335): frizzled-1 [K02432]
- FZD7 (100658936): frizzled-7 [K02432]
- TCF7 (100663559): transcription factor 7 isoform X3 [K02620]
- FZD10 (100660631): frizzled-10 [K02842]
- GSK3B (100675105): glycogen synthase kinase-3 beta isoform X2 [K03083; EC 2.7.11.26]
- POLK (100662275): DNA polymerase kappa isoform X2 [K03511; EC 2.7.7.7]
- AXIN2 (100663921): axin-2 [K04385]
- GADD45A (100653562): growth arrest and DNA damage-inducible protein GADD45 alpha [K04402]
- GADD45B (100655692): growth arrest and DNA damage-inducible protein GADD45 beta isoform X2 [K04402]
- GADD45G (100658253): growth arrest and DNA damage-inducible protein GADD45 gamma [K04402]
- TP53 (100663725): cellular tumor antigen p53 isoform X1 [K04451]
- TCF7L2 (100656106): transcription factor 7-like 2 isoform X22 [K04491]
- LEF1 (100658960): lymphoid enhancer-binding factor 1 isoform X2 [K04492]
- BMP4 (100654115): bone morphogenetic protein 4 isoform X1 [K04662]
- PTCH1 (100676123): protein patched homolog 1 [K06225]
- SMO (100668802): smoothened homolog [K06226]
- SUFU (100656489): suppressor of fused [K06229]
- GLI3 (100657131): transcriptional activator GLI3 isoform X1 [K06230]
- HHIP (100656714): hedgehog-interacting protein [K06231]
- CDKN1A (100671706): cyclin-dependent kinase inhibitor 1 [K06625]
- DDB2 (100665802): DNA damage-binding protein 2 isoform X1 [K10140]
- PTCH2 (100671301): patched 2 [K11101]
- SHH (100669796): sonic hedgehog [K11988]
- BAK1 (100669799): bcl-2 homologous antagonist/killer [K14021]
- GLI1 (100653709): zinc finger protein GLI1 [K16797]
- GLI2 (100662027): LOW QUALITY PROTEIN: zinc finger protein GLI2 [K16798]
- KIF7 (100663622): kinesin-like protein KIF7 [K18806]
- 104846247: kinesin-like protein KIF7 [K18806]
- BMP2 (100654878): bone morphogenetic protein 2 [K21283]

Name of this pathway: Basal cell carcinoma - Loxodonta africana (African savanna elephant)
KEGG pathway lav05217
Class: Human Diseases > Cancer: specific types

Cancer of the skin is the most common cancer in Caucasians and basal cell carcinomas (BCC) account for 90% of all skin cancers. The vast majority of BCC cases are sporadic, though there is a rare familial syndrome basal cell nevus syndrome (BCNS, or Gorlin syndrome) that predisposes to development of BCC. In addition, there is strong epidemiological and genetic evidence that demonstrates UV exposure as a risk factor of prime importance. The development of basal cell carcinoma is associated with constitutive activation of sonic hedgehog signaling. The mutations in SMOH, PTCH1, and SHH in BCCs result in continuous activation of target genes. At a cellular level, sonic hedgehog signaling promotes cell proliferation. Mutations in TP53 are also found with high frequency (>50%) in sporadic BCC.
